Lipoprotein biosynthesis (diacylglyceryl transfer) in Oribacterium asaccharolyticum ACB7

Class: Protein modification. Proteins placed by automatic annotation (unreviewed entries).

Member: phosphatidylglycerol--prolipoprotein diacylglyceryl transferase (EC 2.5.1.145). Genes: lgt (HMPREF9624_00885, G9WVF1)
  L-cysteinyl-[prolipoprotein] + a 1,2-diacyl-sn-glycero-3-phospho-(1'-sn-glycerol) = an S-1,2-diacyl-sn-glyceryl-L-cysteinyl-[prolipoprotein] + sn-glycerol 1-phosphate + H(+) [RHEA:56712]
